Carbohydrate-active enzymes of one genome, by CAZy family (locus or protein name [GenBank protein]).
Glycoside Hydrolases (GH) in 5 proteins; GlycosylTransferases (GT) in 5 proteins; Carbohydrate-Binding Modules (CBM) in 7 proteins

GH23 (1): TENDBA_0043 [AJB40056.1]
GH23+CBM50+CBM50 (1): TENDBA_0623 [AJB40644.1]
GH57 (2): TENDBA_0358 [AJB40375.1]; TENDBA_0147 [AJB40172.1]
GH63 (1): TENDBA_0931 [AJB40965.1]
GT26 (1): TENDBA_0275 (WecG) [AJB40300.1]
GT28 (1): TENDBA_0523 (MurG) [AJB40541.1]
GT51 (1): TENDBA_0705 (MrcA) [AJB40726.1]
GT119 (2): TENDBA_0501 (RodA) [AJB40520.1]; TENDBA_0387 (FtsW) [AJB40406.1]
CBM50 (4): TENDBA_0155 [AJB40181.1]; TENDBA_0706 [AJB40729.1]; TENDBA_0042 [AJB40055.1]; TENDBA_0259 [AJB40283.1]
CBM50+CBM50 (2): TENDBA_0444 [AJB40464.1]; TENDBA_0864 [AJB40894.1]

The entry described above is Treponema pallidum subsp. endemicum str. Bosnia A.